A KEGG organism pathway
Organism: Thrips palmi (melon thrips) (Eukaryotes > Animals > Insects > other Insecta)
Derived from the reference map by orthology, which does not show that the pathway is active here.

## Reactions
Hydrogen selenide => Selenophosphoric acid. ATP + Hydrogen selenide + H2O <=> AMP + Selenophosphoric acid + Orthophosphate (R03595, EC 2.7.9.3). Catalysed by selenide, water dikinase: Sps1 (117639190).
O-Phosphoseryl-tRNA(Sec) + Selenophosphoric acid => L-Selenocysteinyl-tRNA(Sec). O-Phosphoseryl-tRNA(Sec) + Selenophosphoric acid + H2O <=> L-Selenocysteinyl-tRNA(Sec) + 2 Orthophosphate (R08224, EC 2.9.1.2). Catalysed by O-phospho-L-seryl-tRNASec:L-selenocysteinyl-tRNA synthase: 117646731.
Selenate => Adenylyl selenate. ATP + Selenate <=> Diphosphate + Adenylyl selenate (R04929, EC 2.7.7.4). Catalysed by 3'-phosphoadenosine 5'-phosphosulfate synthase: Papss (117644164).
Se-Methyl-L-selenocysteine => Methaneselenol. Se-Methyl-L-selenocysteine + H2O <=> Pyruvate + Ammonia + Methaneselenol (R09366, EC 4.4.1.1, 4.4.1.13). Catalysed by kynurenine---oxoglutarate transaminase / cysteine-S-conjugate beta-lyase / glutamine---phenylpyruvate transaminase: Kyat (117641464); cystathionine gamma-lyase: Cth (117645419).
Se-Methyl-L-selenocysteine => Methylselenopyruvate. Se-Methyl-L-selenocysteine + 4-Methylthio-2-oxobutanoic acid <=> Methylselenopyruvate + L-Methionine (R09373, EC 2.6.1.-). Catalysed by kynurenine---oxoglutarate transaminase / cysteine-S-conjugate beta-lyase / glutamine---phenylpyruvate transaminase: Kyat.
L-Selenocystathionine => Selenohomocysteine. L-Selenocystathionine + H2O <=> Selenohomocysteine + Ammonia + Pyruvate (R04941, EC 4.4.1.13). Catalysed by kynurenine---oxoglutarate transaminase / cysteine-S-conjugate beta-lyase / glutamine---phenylpyruvate transaminase: Kyat.
L-Selenomethionine => Methaneselenol. L-Selenomethionine + H2O <=> Methaneselenol + Ammonia + 2-Oxobutanoate (R04770, EC 4.4.1.1). Catalysed by cystathionine gamma-lyase: Cth.
L-Selenomethionine => Selenomethionyl-tRNA(Met). ATP + L-Selenomethionine + tRNA(Met) <=> AMP + Diphosphate + Selenomethionyl-tRNA(Met) (R04773, EC 6.1.1.10). Catalysed by methionyl-tRNA synthetase: MetRS (117645926), MetRS-m (117652189).
Selenite => Hydrogen selenide. Hydrogen selenide + 3 NADP+ + 3 H2O <=> Selenite + 3 NADPH + 5 H+ (R03596, EC 1.8.1.9). Catalysed by thioredoxin reductase (NADPH): 117652103.
L-Seryl-tRNA(Sec) => O-Phosphoseryl-tRNA(Sec). L-Seryl-tRNA(Sec) + ATP <=> O-Phosphoseryl-tRNA(Sec) + ADP (R08223, EC 2.7.1.164). Catalysed by O-phosphoseryl-tRNA(Sec) kinase: Pstk (117649975).
Methylselenic acid => Methaneselenol. 2 NADPH + 2 H+ + Methylselenic acid <=> 2 NADP+ + 2 H2O + Methaneselenol (R09372, EC 1.8.1.9). Catalysed by thioredoxin reductase (NADPH): 117652103.

This pathway is Selenocompound metabolism - Thrips palmi (melon thrips).
KEGG pathway tpal00450
Class: Metabolism > Metabolism of other amino acids
